# Ubiquitin mediated proteolysis - Hippocampus comes (tiger tail seahorse)
KEGG pathway hcq04120
Organism: Hippocampus comes (tiger tail seahorse) (Eukaryotes > Animals > Fishes > other Teleostei)
Derived from the reference map by orthology, which does not show that the pathway is active here.
Class: Genetic Information Processing > Folding, sorting and degradation

## Genes
  cdc34b (109507348): ubiquitin-conjugating enzyme E2 R1-like [K02207; EC 2.3.2.23]
  109522158: ubiquitin-conjugating enzyme E2 R2-like [K02207; EC 2.3.2.23]
  109522577: ubiquitin-conjugating enzyme E2 R2-like [K02207; EC 2.3.2.23]
  cdc34a (109532097): ubiquitin-conjugating enzyme E2 R2-like [K02207; EC 2.3.2.23]
  uba52 (109519040): ubiquitin-60S ribosomal protein L40 [K02927]
  rps27a (109510116): ubiquitin-40S ribosomal protein S27a [K02977]
  skp1 (109515642): S-phase kinase-associated protein 1 [K03094]
  traf6 (109525774): TNF receptor-associated factor 6 [K03175; EC 2.3.2.27]
  uba1 (109528415): ubiquitin-like modifier-activating enzyme 1 isoform X1 [K03178; EC 6.2.1.45]
  cul1 (109530293): cullin-1 [K03347]
  anapc1 (109512396): anaphase-promoting complex subunit 1 [K03348]
  anapc2 (109527742): anaphase-promoting complex subunit 2 [K03349]
  cdc27 (109513725): cell division cycle protein 27 homolog [K03350]
  anapc4 (109529720): anaphase-promoting complex subunit 4 isoform X1 [K03351]
  anapc5 (109511581): anaphase-promoting complex subunit 5 isoform X1 [K03352]
  cdc16 (109510233): cell division cycle protein 16 homolog [K03353]
  anapc7 (109524965): anaphase-promoting complex subunit 7 [K03354]
  cdc23 (109517995): cell division cycle protein 23 homolog [K03355]
  anapc10 (109516638): anaphase-promoting complex subunit 10 [K03357]
  anapc11 (109527523): anaphase-promoting complex subunit 11 [K03358]
  cdc26 (109525119): anaphase-promoting complex subunit CDC26 [K03359]
  fbxw11a (109518762): F-box/WD repeat-containing protein 11 isoform X1 [K03362]
  109525834: uncharacterized protein LOC109525834 [K03363]
  cdc20 (109529555): cell division cycle protein 20 homolog isoform X1 [K03363]
  109507419: fizzy-related protein homolog [K03364]
  109516890: fizzy-related protein homolog isoform X1 [K03364]
  109521383: fizzy-related protein homolog [K03364]
  109521384: fizzy-related protein homolog [K03364]
  rbx1 (109514860): E3 ubiquitin-protein ligase RBX1 [K03868; EC 2.3.2.32]
  109520501: cullin-3-B-like isoform X1 [K03869]
  cul3b (109525420): cullin-3 isoform X1 [K03869]
  cul2 (109512652): cullin-2 [K03870]
  vhl (109522503): von Hippel-Lindau disease tumor suppressor [K03871]
  eloc (109517014): transcription elongation factor B polypeptide 1 [K03872]
  109527357: transcription elongation factor B polypeptide 2-like [K03873]
  109531923: transcription elongation factor B polypeptide 2-like isoform X1 [K03873]
  skp2 (109529111): S-phase kinase-associated protein 2 [K03875]
  siah1 (109526770): E3 ubiquitin-protein ligase SIAH1 [K04506; EC 2.3.2.27]
  ube2l3a (109507178): ubiquitin-conjugating enzyme E2 L3-like [K04552; EC 2.3.2.23]
  109510532: ubiquitin-conjugating enzyme E2 L3 [K04552; EC 2.3.2.23]
  ube2j2 (109522636): ubiquitin-conjugating enzyme E2 J2 isoform X1 [K04554; EC 2.3.2.23]
  ube2g2 (109515179): ubiquitin-conjugating enzyme E2 G2 isoform X1 [K04555; EC 2.3.2.23]
  ube2ka (109518794): ubiquitin-conjugating enzyme E2 K [K04649; EC 2.3.2.23]
  smurf2 (109508488): E3 ubiquitin-protein ligase SMURF2 [K04678; EC 2.3.2.26]
  109519824: E3 ubiquitin-protein ligase SMURF2-like isoform X1 [K04678; EC 2.3.2.26]
  smurf1 (109520252): E3 ubiquitin-protein ligase SMURF1 isoform X1 [K04678; EC 2.3.2.26]
  109511499: suppressor of cytokine signaling 1-like [K04694]
  socs1a (109514928): suppressor of cytokine signaling 1 [K04694]
  socs3 (109519371): suppressor of cytokine signaling 3 [K04696]
  109527547: suppressor of cytokine signaling 3-like [K04696]
  109514338: E3 SUMO-protein ligase PIAS1-like [K04706; EC 2.3.2.-]
  pias1b (109519457): E3 SUMO-protein ligase PIAS1 isoform X1 [K04706; EC 2.3.2.-]
  109517915: E3 ubiquitin-protein ligase CBL-like [K04707; EC 2.3.2.27]
  cbl (109529378): E3 ubiquitin-protein ligase CBL isoform X1 [K04707; EC 2.3.2.27]
  xiap (109524245): E3 ubiquitin-protein ligase XIAP-like isoform X1 [K04725; EC 2.3.2.27]
  itchb (109511789): E3 ubiquitin-protein ligase Itchy-like [K05632; EC 2.3.2.26]
  109521640: E3 ubiquitin-protein ligase Itchy-like [K05632; EC 2.3.2.26]
  wwp1 (109507829): NEDD4-like E3 ubiquitin-protein ligase WWP1 [K05633; EC 2.3.2.26]
  mdm2 (109532684): E3 ubiquitin-protein ligase Mdm2 isoform X1 [K06643; EC 2.3.2.27]
  ube2c (109522403): ubiquitin-conjugating enzyme E2 C [K06688; EC 2.3.2.23]
  109510111: ubiquitin-conjugating enzyme E2 D4-like [K06689; EC 2.3.2.23]
  109524322: ubiquitin-conjugating enzyme E2 D2 [K06689; EC 2.3.2.23]
  ube2d4 (109525059): ubiquitin-conjugating enzyme E2 D4 isoform X1 [K06689; EC 2.3.2.23]
  109528152: ubiquitin-conjugating enzyme E2 D2-like [K06689; EC 2.3.2.23]
  109529299: ubiquitin-conjugating enzyme E2-17 kDa-like [K06689; EC 2.3.2.23]
  rhobtb2a (109525359): rho-related BTB domain-containing protein 2 [K07868]
  rhobtb4 (109530709): rho-related BTB domain-containing protein 2-like [K07868]
  109515038: E3 ubiquitin-protein ligase Midline-1-like [K08285; EC 2.3.2.27]
  mid1 (109531291): E3 ubiquitin-protein ligase Midline-1-like [K08285; EC 2.3.2.27]
  ubc (109531088): polyubiquitin-C isoform X1 [K08770]
  ubb (109531122): ubiquitin B/C [K08770]
  stub1 (109526532): E3 ubiquitin-protein ligase CHIP [K09561; EC 2.3.2.27]
  fbxo2 (109521568): F-box only protein 2-like [K10099]
  ddb2 (109519449): DNA damage-binding protein 2 isoform X1 [K10140]
  cop1 (109515520): E3 ubiquitin-protein ligase RFWD2 [K10143; EC 2.3.2.27]
  rchy1 (109525003): RING finger and CHY zinc finger domain-containing protein 1 isoform X1 [K10144; EC 2.3.2.27]
  fbxw7 (109511245): F-box/WD repeat-containing protein 7 isoform X1 [K10260]
  109516637: F-box/WD repeat-containing protein 7-like [K10260]
  fbxw8 (109525284): F-box/WD repeat-containing protein 8 [K10264]
  fbxo4 (109517517): F-box only protein 4 [K10291]
  klhl13 (109517858): kelch-like protein 13 isoform X1 [K10447]
  109521807: kelch-like protein 9 [K10447]
  keap1b (109511223): kelch-like ECH-associated protein 1 [K10456]
  keap1a (109517426): kelch-like ECH-associated protein 1 isoform X1 [K10456]
  ercc8 (109520663): DNA excision repair protein ERCC-8 [K10570]
  det1 (109530481): DET1 homolog isoform X1 [K10571]
  ube2a (109518709): ubiquitin-conjugating enzyme E2 A [K10573; EC 2.3.2.23]
  ube2al (109524680): ubiquitin-conjugating enzyme E2 A-like isoform X1 [K10573; EC 2.3.2.23]
  ube2b (109515643): ubiquitin-conjugating enzyme E2 B isoform X1 [K10574; EC 2.3.2.23]
  109523427: ubiquitin-conjugating enzyme E2 G1-like isoform X1 [K10575; EC 2.3.2.23]
  109525071: ubiquitin-conjugating enzyme E2 G1-like isoform X1 [K10575; EC 2.3.2.23]
  ube2g1a (109531130): ubiquitin-conjugating enzyme E2 G1 [K10575; EC 2.3.2.23]
  ube2h (109520059): ubiquitin-conjugating enzyme E2 H [K10576; EC 2.3.2.23]
  109526790: ubiquitin-conjugating enzyme E2 H-like isoform X1 [K10576; EC 2.3.2.23]
  109520279: SUMO-conjugating enzyme UBC9-like isoform X1 [K10577]
  ube2ib (109530193): SUMO-conjugating enzyme UBC9 [K10577]
  ube2j1 (109516764): ubiquitin-conjugating enzyme E2 J1 isoform X1 [K10578; EC 2.3.2.23]
  ube2m (109513758): NEDD8-conjugating enzyme Ubc12 [K10579; EC 2.3.2.34]
  ube2nb (109520102): ubiquitin-conjugating enzyme E2 N-like [K10580; EC 2.3.2.23]
  ube2na (109530435): ubiquitin-conjugating enzyme E2 N [K10580; EC 2.3.2.23]
  ube2o (109519879): (E3-independent) E2 ubiquitin-conjugating enzyme isoform X1 [K10581; EC 2.3.2.24]
  109507598: ubiquitin-conjugating enzyme E2 Q2-like isoform X1 [K10582; EC 2.3.2.23]
  109513912: ubiquitin-conjugating enzyme E2 Q2-like [K10582; EC 2.3.2.23]
  ube2ql1 (109519220): ubiquitin-conjugating enzyme E2Q-like protein 1 [K10582; EC 2.3.2.23]
  ube2s (109515258): ubiquitin-conjugating enzyme E2 S [K10583; EC 2.3.2.23]
  ube2z (109508591): ubiquitin-conjugating enzyme E2 Z [K10585; EC 2.3.2.23]
  birc6 (109523048): baculoviral IAP repeat-containing protein 6 [K10586; EC 2.3.2.23]
  109514755: ubiquitin-protein ligase E3A [K10587; EC 2.3.2.26]
  ube3a (109532235): ubiquitin-protein ligase E3A [K10587; EC 2.3.2.26]
  ube3b (109510849): ubiquitin-protein ligase E3B [K10588; EC 2.3.2.26]
  ube3c (109524199): ubiquitin-protein ligase E3C [K10589; EC 2.3.2.26]
  trip12 (109525422): E3 ubiquitin-protein ligase TRIP12 isoform X1 [K10590; EC 2.3.2.26]
  nedd4a (109525907): E3 ubiquitin-protein ligase NEDD4 isoform X1 [K10591; EC 2.3.2.26]
  huwe1 (109520189): E3 ubiquitin-protein ligase HUWE1 isoform X1 [K10592; EC 2.3.2.26]
  ubr5 (109507079): E3 ubiquitin-protein ligase UBR5 isoform X1 [K10593; EC 2.3.2.26]
  herc1 (109514313): probable E3 ubiquitin-protein ligase HERC1 isoform X1 [K10594; EC 2.3.2.26]
  herc2 (109531993): E3 ubiquitin-protein ligase HERC2 [K10595; EC 2.3.2.26]
  ube4a (109529393): ubiquitin conjugation factor E4 A [K10596; EC 2.3.2.27]
  ube4b (109526614): ubiquitin conjugation factor E4 B isoform X1 [K10597; EC 2.3.2.27]
  ppil2 (109526915): peptidyl-prolyl cis-trans isomerase-like 2 isoform X1 [K10598; EC 5.2.1.8]
  prpf19 (109518805): pre-mRNA-processing factor 19 [K10599; EC 2.3.2.27]
  ubox5 (109527265): RING finger protein 37 [K10600; EC 2.3.2.27]
  syvn1 (109515781): E3 ubiquitin-protein ligase synoviolin [K10601; EC 2.3.2.27]
  nhlrc1 (109509639): E3 ubiquitin-protein ligase NHLRC1 [K10602; EC 2.3.2.27]
  mgrn1b (109513834): E3 ubiquitin-protein ligase MGRN1 isoform X1 [K10604; EC 2.3.2.27]
  brca1 (109523943): breast cancer type 1 susceptibility protein isoform X1 [K10605; EC 2.3.2.27]
  fancl (109523165): E3 ubiquitin-protein ligase FANCL isoform X1 [K10606; EC 2.3.2.27]
  trim32 (109522896): E3 ubiquitin-protein ligase TRIM32 [K10607; EC 2.3.2.27]
  trim37 (109516803): E3 ubiquitin-protein ligase TRIM37 [K10608; EC 2.3.2.27]
  cul4b (109518745): cullin-4B [K10609]
  cul4a (109524525): cullin-4A [K10609]
  ddb1 (109525959): DNA damage-binding protein 1 [K10610]
  109508678: RING-box protein 2-like [K10611]
  rnf7 (109525535): RING-box protein 2 [K10611]
  cul5 (109515661): cullin-5 isoform X1 [K10612]
  herc4 (109523170): probable E3 ubiquitin-protein ligase HERC4 [K10615; EC 2.3.2.26]
  sae1 (109529360): SUMO-activating enzyme subunit 1 [K10684; EC 6.2.1.45]
  uba2 (109530404): SUMO-activating enzyme subunit 2 [K10685; EC 6.2.1.45]
  uba3 (109514986): NEDD8-activating enzyme E1 catalytic subunit [K10686; EC 6.2.1.64]
  ube2f (109512318): NEDD8-conjugating enzyme UBE2F [K10687; EC 2.3.2.34]
  ube2wb (109517000): ubiquitin-conjugating enzyme E2 W isoform X1 [K10688; EC 2.3.2.23, 2.3.2.25]
  uba6 (109519831): ubiquitin-like modifier-activating enzyme 6 isoform X1 [K10699; EC 6.2.1.45]
  anapc13 (109526777): anaphase-promoting complex subunit 13 [K12456]
  nedd4l (109523631): E3 ubiquitin-protein ligase NEDD4-like isoform X1 [K13305; EC 2.3.2.26]
  birc2 (109509764): baculoviral IAP repeat-containing protein 2-like [K16060]
  birc7 (109514997): baculoviral IAP repeat-containing protein 7-like [K16061]
  pias2 (109510560): E3 SUMO-protein ligase PIAS2-like isoform X1 [K16063; EC 2.3.2.-]
  pias4a (109532311): E3 SUMO-protein ligase PIAS4 isoform X1 [K16065; EC 2.3.2.27]
  109521072: ubiquitin-conjugating enzyme E2 E2 [K20217; EC 2.3.2.23]
  ube2e1 (109521073): ubiquitin-conjugating enzyme E2 E1 isoform X1 [K20217; EC 2.3.2.23]
  cblc (109531675): E3 ubiquitin-protein ligase CBL-like isoform X1 [K22518; EC 2.3.2.27]
  anapc15 (109525468): anaphase-promoting complex subunit 15 [K25228]
  anapc16 (109522553): anaphase-promoting complex subunit 16 [K25229]
